One subsystem of AGORA2 Blautia producta ERR2221380, a genome-scale metabolic model of Blautia producta ERR2221380, version 2.01: 4 reactions and 3 genes.

reaction | equation | compartment | EC | gene rule | PMID
Dimethylallyltranstransferase | Dimethylallyl diphosphate + Isopentenyl diphosphate → Geranyl diphosphate + Diphosphate | cytosol | 2.5.1.1 | ERR2221380.contigs.RAST.CDS.1928 and unknown genes | -
Geranyltranstransferase | Geranyl diphosphate + Isopentenyl diphosphate → Farnesyl diphosphate + Diphosphate | cytosol | 2.5.1.10 | unknown gene and ERR2221380.contigs.RAST.CDS.1928 and unknown genes | -
Farnesyltranstransferase | Farnesyl diphosphate + Isopentenyl diphosphate → 2-trans,6-trans,10-trans-geranylgeranyl diphosphate(3-) + Diphosphate | cytosol | 2.5.1.29 | ERR2221380.contigs.RAST.CDS.3920 | -
Farnesyltranstransferase (Trans, Trans, Cis-Geranylgeranyl Diphosphate-Generating) | Farnesyl diphosphate + Isopentenyl diphosphate → Diphosphate + trans,trans,cis-Geranylgeranyl diphosphate | cytosol | 2.5.1.- | ERR2221380.contigs.RAST.CDS.2110 | -

Subsystem: Cholesterol metabolism